Acetyl-CoA biosynthesis in Bifidobacterium commune

Class: Metabolic intermediate biosynthesis. Proteins placed by automatic annotation (unreviewed entries).

Sub-pathway: acetyl-CoA from acetate
Step 1 of 2: acetate kinase (EC 2.7.2.1). Genes: ackA (GA0061077_0563, A0A1C4H291)
  acetate + ATP = acetyl phosphate + ADP [RHEA:11352]
